Organism: Pedobacter chitinilyticus. Proteins placed by automatic annotation (unreviewed entries).

Member: 6-carboxytetrahydropterin synthase (EC 4.1.2.50). Genes: DPV69_10645 (A0A3S3SRE6), DPV69_13565 (A0A3S3STL3)
  7,8-dihydroneopterin 3'-triphosphate + H2O = 6-carboxy-5,6,7,8-tetrahydropterin + triphosphate + acetaldehyde + 2 H(+) [RHEA:27966]
Member: 7-carboxy-7-deazaguanine synthase (EC 4.3.99.3). Genes: queE (DPV69_03930, A0A3S3QHT9)
  6-carboxy-5,6,7,8-tetrahydropterin + H(+) = 7-carboxy-7-carbaguanine + NH4(+) [RHEA:27974]

Pathway: 7-cyano-7-deazaguanine biosynthesis (purine metabolism) in Pedobacter chitinilyticus.
